Cell cycle organisation > mitosis and meiosis > sister chromatid separation > spindle assembly checkpoint machinery > checkpoint protein (BUB3)
Allium sativum, MapMan bin assignment (PLAZA 5.0)

Identifier: 13.3.4.5.2
Parent bin: Cell cycle organisation > mitosis and meiosis > sister chromatid separation > spindle assembly checkpoint machinery

Genes assigned to this bin (1):
- Asa6G04783
